Organism: Asparagus officinalis
Source: MapMan bin assignment (PLAZA 5.0)

Genes assigned to this bin (1):
- evm.TU.AsparagusV1_09.1120.V1.1

MapMan bin: Vesicle trafficking > post-Golgi trafficking > coat protein recruiting > ARF-GTPase activation > class IV ARF-GAP protein
Identifier: 22.3.2.3.4
Parent bin: Vesicle trafficking > post-Golgi trafficking > coat protein recruiting > ARF-GTPase activation
